MapMan bin: Protein biosynthesis > translation initiation > Pre-Initiation Complex (PIC) module > eIF2 Met-tRNA binding factor activity > eIF2 Met-tRNA binding factor complex > component eIF2-gamma
Species: Carpinus fangiana
Database: MapMan bin assignment (PLAZA 5.0)
Identifier: 17.4.1.2.1.3
Parent bin: Protein biosynthesis > translation initiation > Pre-Initiation Complex (PIC) module > eIF2 Met-tRNA binding factor activity > eIF2 Met-tRNA binding factor complex

Genes assigned to this bin (2):
- Cfa026927
- Cfa015400
